MapMan bin: Amino acid metabolism > degradation > branched-chain amino acid > leucine > methylcrotonoyl-CoA carboxylase heterodimer
Species: Oryza sativa Kitaake
Database: MapMan bin assignment (PLAZA 5.0)
Identifier: 4.2.7.5.1
Parent bin: Amino acid metabolism > degradation > branched-chain amino acid > leucine
Child terms with annotated genes: Amino acid metabolism > degradation > branched-chain amino acid > leucine > methylcrotonoyl-CoA carboxylase heterodimer > subunit alpha (1); Amino acid metabolism > degradation > branched-chain amino acid > leucine > methylcrotonoyl-CoA carboxylase heterodimer > subunit beta (1)

Amino acid metabolism > degradation > branched-chain amino acid > leucine > methylcrotonoyl-CoA carboxylase heterodimer > subunit alpha (1):
OsKitaake12g203800

Amino acid metabolism > degradation > branched-chain amino acid > leucine > methylcrotonoyl-CoA carboxylase heterodimer > subunit beta (1):
OsKitaake08g156900
